Organism: Phaseolus vulgaris
Source: CommonbeanCyc enzyme list, placed on PMN pathways by enzyme name (computationally predicted pathway/genome database)

Reaction steps:
1. UDP-α-D-glucose + H2O + 2 NAD+ => UDP-α-D-glucuronate + 2 NADH + 3 H+ (EC 1.1.1.22)
   enzyme: UDP-glucose 6-dehydrogenase, encoded by Phvul.002G102900, Phvul.003G043700, Phvul.004G034500, Phvul.008G034900

Genes (4): Phvul.002G102900, Phvul.003G043700, Phvul.004G034500, Phvul.008G034900

Pathway name: UDP-α-D-glucuronate biosynthesis (from UDP-glucose)

Identifier: PWY-7346
Synonyms: UDP-α-D-glucuronate biosynthesis; UDP-glucuronic acid biosynthesis (from UDP-glucose); UDP-GlcA biosynthesis
Pathway class: UDP-sugar Biosynthesis
Part of: UDP-α-D-xylose biosynthesis
Linked pathways: UDP-α-D-glucose -> UDP-α-D-glucose biosynthesis I
Evidence in the reference record: experimental

Summary (from the reference record of this pathway):
General Background UDP-α-D-glucuronate is a common compound found in all kingdoms of life. In some Gram-negative bacteria it is a precursor for synthesis of the O-antigen, a component of the outer membrane lipopolysaccharides (see superpathway of UDP-glucose-derived O-antigen building blocks biosynthesis), or of cell wall components such as colanic acid (see colanic acid building blocks biosynthesis). In some Gram-positive bacteria it is involved in the synthesis of the capsular polysaccharide [PMID 7929009]. In plants a large amount of the cell-wall biomass is derived from UDP-α-D-glucuronate through the complex interconversion of nucleotide sugars (for review see [PMID 15134748]). UDP-α-D-glucuronate is converted to a number of other sugars including UDP-α-D-galacturonate, UDP-α-D-xylose and UDP-β-L-arabinopyranose (see UDP-sugars interconversion), which form diverse plant cell wall hemicellulose polymers. In animals UDP-α-D-glucuronate is an intermediate in the synthesis of L-ascorbate by certain organsisms (see L-ascorbate biosynthesis IV and L-ascorbate biosynthesis V). The other anomeric form, β-D-glucuronate, is found in glycosaminoglycan side chains of proteoglycan core proteins and polymers, such as hyaluronan and chondroitin sulfate. It is also the substrate for liver glucuronosyltransferases that glucuronidate xenobiotics and some endogenous compounds in an important pathway for the metabolism of toxins and drugs. The resulting glucuronides are rapidly excreted through the biliary tract or kidneys (in [PMID 9737970]). About This Pathway The most common route for formation of UDP-α-D-glucuronate is by the hydroxylation of UDP-α-D-glucose, catalyzed by EC 1.1.1.22, UDP-glucose 6-dehydrogenase. A second route has been observed in plants, starting with the polyol myo-inositol (see UDP-α-D-glucuronate biosynthesis (from myo-inositol)).
